# cilostazol pharmacodynamics pathway

Organism: Rattus rattus
Source: Rat Genome Database Pathway Ontology annotations
Evidence codes: ISO sequence orthology

The pathway of cilostazol-interaction and of the biochemical or physiological responses to drug. The drug is a selective inhibitor of phosphodiesterase type 3. The increase in cyclic AMP (cAMP) and subsequent increase in active protein kinase A (PKA) leads to inhibition of platelet aggregation. Genetic variations can cause differences in the response of the organism to the drug.

Genes annotated directly (1):
- Pde4d (phosphodiesterase 4D): ISO from SMPDB

Identifier: PW:0002288
Parent terms: is a cilostazol drug pathway
